Protoporphyrin-IX biosynthesis in Roseivivax jejudonensis

Class: Porphyrin-containing compound metabolism. Proteins placed by automatic annotation (unreviewed entries).

Sub-pathway: 5-aminolevulinate from glycine
Step 1 of 1: 5-aminolevulinate synthase (EC 2.3.1.37). Genes: hemA_1 (ROJ8625_01146, A0A1X6YQH2), hemA_2 (ROJ8625_01509, A0A1X6YW24), hemA_3 (ROJ8625_02938, A0A1X6ZSB7)
  succinyl-CoA + glycine + H(+) = 5-aminolevulinate + CO2 + CoA [RHEA:12921]

Sub-pathway: coproporphyrinogen-III from 5-aminolevulinate
Step 1 of 4: porphobilinogen synthase (EC 4.2.1.24). Genes: hemB (ROJ8625_01162, A0A1X6YQT4)
  2 5-aminolevulinate = porphobilinogen + 2 H2O + H(+) [RHEA:24064]
Step 2 of 4: hydroxymethylbilane synthase (EC 2.5.1.61). Genes: hemC (ROJ8625_02671, A0A1X6ZJK5)
  4 porphobilinogen + H2O = hydroxymethylbilane + 4 NH4(+) [RHEA:13185]
Step 4 of 4: uroporphyrinogen decarboxylase (EC 4.1.1.37). Genes: hemE (ROJ8625_02670, A0A1X6ZIS7)
  uroporphyrinogen III + 4 H(+) = coproporphyrinogen III + 4 CO2 [RHEA:19865]

Sub-pathway: protoporphyrinogen-IX from coproporphyrinogen-III (AdoMet route)
Step 1 of 1: coproporphyrinogen dehydrogenase (EC 1.3.98.3). Genes: hemN_1 (ROJ8625_02260, A0A1X6ZC49)
  coproporphyrinogen III + 2 S-adenosyl-L-methionine = protoporphyrinogen IX + 2 5'-deoxyadenosine + 2 L-methionine + 2 CO2 [RHEA:15425]

Sub-pathway: protoporphyrin-IX from protoporphyrinogen-IX
Step 1 of 1. Genes: ROJ8625_00971 (A0A1X6YKZ2)
  protoporphyrinogen IX + 3 A = protoporphyrin IX + 3 AH2 [RHEA:62000]
